EMBL GEMs Tatumella saanichensis NML 06 3099: Transport, Inner Membrane (part 2 of 2)
Organism: Tatumella saanichensis NML 06 3099
252 reactions and 150 genes.
The model file names no subsystems; reactions are grouped by the subsystem or pathway that their identifiers have in BiGG, VMH, KEGG or MetaCyc, so a group may be only a fragment of its pathway.

- ATP [cytosol] + H2O [cytosol] + L-Histidine [periplasm] → ADP [cytosol] + H+ [cytosol] + L-Histidine [cytosol] + Phosphate [cytosol]. L-histidine transport via ABC system (periplasm) (EC 3.6.3.21), encoded by (WP_029687182.1 and WP_051150961.1) or (WP_029687436.1 and WP_029687437.1 and WP_029687439.1 and WP_029687440.1).
- H+ [periplasm] + L-Histidine [periplasm] ⇌ H+ [cytosol] + L-Histidine [cytosol]. L-histidine reversible transport via proton symport (periplasm), encoded by WP_029684641.1.
- L-Homoserine [cytosol] + H+ [periplasm] → H+ [cytosol] + L-Homoserine [periplasm]. L-homoserineserine efflux via proton symport, encoded by WP_029684832.1 or WP_029687227.1.
- 3-(3-hydroxy-phenyl)propionate [periplasm] + H+ [periplasm] ⇌ 3-(3-hydroxy-phenyl)propionate [cytosol] + H+ [cytosol]. 3-(3-hydroxyphenyl)propionate transport via proton symport, reversible (periplasm), encoded by WP_029686493.1.
- H+ [periplasm] + Isocitrate [periplasm] ⇌ H+ [cytosol] + Isocitrate [cytosol]. ICITt kt, encoded by WP_029684940.1 or WP_029686371.1.
- H+ [periplasm] + L-Idonate [periplasm] ⇌ H+ [cytosol] + L-Idonate [cytosol]. L-idonate transport via proton symport, reversible (periplasm) (EC 3.6.3), encoded by WP_038027269.1.
- H+ [periplasm] + L-Isoleucine [periplasm] ⇌ H+ [cytosol] + L-Isoleucine [cytosol]. L-isoleucine reversible transport via proton symport (periplasm), encoded by WP_029686388.1.
- H+ [cytosol] + Indole [cytosol] → H+ [periplasm] + Indole [periplasm]. Indole transport via proton symport, irreversible (periplasm), encoded by WP_029685712.1 or (WP_029686635.1 and WP_051150859.1) or (WP_038026910.1 and WP_051150859.1) or (WP_029684264.1 and WP_029684418.1 and WP_029686635.1) or (WP_029684264.1 and WP_029686635.1 and WP_051150859.1).
- ATP [cytosol] + H2O [cytosol] + Isethionic acid [periplasm] → ADP [cytosol] + H+ [cytosol] + Isethionic acid [cytosol] + Phosphate [cytosol]. Isethionate transport via ABC system (periplasm), encoded by (WP_029685964.1 and WP_029686722.1 and WP_051150942.1) or (WP_029686572.1 and WP_029686973.1 and WP_029686975.1) or (WP_029686722.1 and WP_051150920.1 and WP_051150942.1) or (WP_029686722.1 and WP_051150941.1 and WP_051150942.1) or (WP_029686973.1 and WP_029686975.1 and WP_051150971.1).
- ATP [cytosol] + H2O [cytosol] + KDO(2)-lipid IV(A) [cytosol] → ADP [cytosol] + H+ [cytosol] + Phosphate [cytosol] + KDO(2)-lipid IV(A) [periplasm]. KDO(2)-lipid IV A transport via ABC system (periplasm), encoded by WP_029685006.1 or WP_029685918.1.
- L-alanine-D-glutamate [periplasm] + H+ [periplasm] → L-alanine-D-glutamate [cytosol] + H+ [cytosol]. L-alanyl-D-glutamate transport in via proton symport (periplasm), encoded by WP_029685853.1 or WP_029686497.1.
- L-alanine-L-glutamate [periplasm] + H+ [periplasm] → L-alanine-L-glutamate [cytosol] + H+ [cytosol]. L-alanyl-L-glutamate transport in via proton symport (periplasm), encoded by WP_029685853.1 or WP_029686497.1.
- H+ [periplasm] + L-Leucine [periplasm] ⇌ H+ [cytosol] + L-Leucine [cytosol]. L-leucine reversible transport via proton symport (periplasm), encoded by WP_029686388.1.
- H+ [periplasm] + Lipoate [periplasm] → H+ [cytosol] + Lipoate [cytosol]. Lipoate transport via proton symport (periplasm), no gene assigned.
- H+ [periplasm] + L-Lactate [periplasm] ⇌ H+ [cytosol] + L-Lactate [cytosol]. L-lactate reversible transport via proton symport (periplasm), encoded by WP_084689047.1.
- 2 H+ [periplasm] + D-Malate [periplasm] → 2 H+ [cytosol] + D-Malate [cytosol]. D-Malate transport via proton symport (2 H) (periplasm), encoded by WP_029685159.1.
- 2 H+ [periplasm] + L-Malate [periplasm] → 2 H+ [cytosol] + L-Malate [cytosol]. Malate transport via proton symport (2 H) (periplasm), encoded by WP_029685159.1.
- 2 Phosphate [cytosol] + D-Mannose 6-phosphate [periplasm] → D-Mannose 6-phosphate [cytosol] + 2 Phosphate [periplasm]. Mannose-6-phosphate transport via phosphate antiport (periplasm), no gene assigned.
- Phosphoenolpyruvate [cytosol] + D-Mannose [periplasm] → D-Mannose 6-phosphate [cytosol] + Pyruvate [cytosol]. D-mannose transport via PEP:Pyr PTS (periplasm), encoded by (WP_029684399.1 and WP_029684400.1 and WP_029684401.1 and WP_029684760.1) or (WP_029684399.1 and WP_029684400.1 and WP_029684401.1 and WP_029684759.1 and WP_029684760.1).
- Melibiose [cytosol] + H+ [periplasm] → H+ [cytosol] + Melibiose [periplasm]. Melibiose transport in via antiport (periplasm), encoded by WP_029685494.1 or WP_051150882.1.
- Methanol [periplasm] ⇌ Methanol [cytosol]. Methanol reversible transport via diffusion (periplasm), spontaneous (no gene).
- ATP [cytosol] + H2O [cytosol] + L-Methionine [periplasm] → ADP [cytosol] + H+ [cytosol] + L-Methionine [cytosol] + Phosphate [cytosol]. L-methionine transport via ABC system (periplasm), encoded by (WP_029685231.1 and WP_029685232.1) or (WP_029685230.1 and WP_029685231.1 and WP_029685232.1).
- ATP [cytosol] + H2O [cytosol] + L-Methionine Sulfoxide [periplasm] → ADP [cytosol] + H+ [cytosol] + L-Methionine Sulfoxide [cytosol] + Phosphate [cytosol]. L-methionine S-oxide transport via ABC system (periplasm), no gene assigned.
- ATP [cytosol] + H2O [cytosol] + L-methionine-R-sulfoxide [periplasm] → ADP [cytosol] + H+ [cytosol] + L-methionine-R-sulfoxide [cytosol] + Phosphate [cytosol]. L-methionine R-oxide transport via ABC system (periplasm), no gene assigned.
- H+ [periplasm] + S-Methyl-L-methionine [periplasm] → H+ [cytosol] + S-Methyl-L-methionine [cytosol]. S-methylmethionine permease (periplasm), no gene assigned.
- H+ [periplasm] + Mn2+ [periplasm] → H+ [cytosol] + Mn2+ [cytosol]. Manganese (Mn+2) transport in via proton symport (periplasm), encoded by WP_029684777.1.
- ATP [cytosol] + H2O [cytosol] + Methanesulfonate [periplasm] → ADP [cytosol] + H+ [cytosol] + Methanesulfonate [cytosol] + Phosphate [cytosol]. Methanesulfonate transport via ABC system (periplasm), encoded by (WP_029685964.1 and WP_029686722.1 and WP_051150942.1) or (WP_029686722.1 and WP_051150920.1 and WP_051150942.1) or (WP_029686722.1 and WP_051150941.1 and WP_051150942.1) or (WP_029686973.1 and WP_029686975.1 and WP_051150971.1).
- H+ [periplasm] + Nicotinate [periplasm] → H+ [cytosol] + Nicotinate [cytosol]. Nicotinic acid transport via proton symport  periplasm, no gene assigned.
- NMN [periplasm] → NMN [cytosol]. NMN permease (periplasm), encoded by WP_029687271.1.
- 2 H+ [periplasm] + Oxaloacetate [periplasm] → 2 H+ [cytosol] + Oxaloacetate [cytosol]. Oxaloacetate transport via proton symport 2 H  periplasm, encoded by WP_029685159.1 or WP_029687227.1.
- 2 H+ [periplasm] + Orotate [periplasm] → 2 H+ [cytosol] + Orotate [cytosol]. Orotate transport via proton symport (2 H) (periplasm), encoded by WP_029685159.1.
- ATP [cytosol] + H2O [cytosol] + 1,2-didodecanoyl-sn-glycerol 3-phosphate [cytosol] → ADP [cytosol] + H+ [cytosol] + Phosphate [cytosol] + 1,2-didodecanoyl-sn-glycerol 3-phosphate [periplasm]. Phosphatidate transport via ABC system (n-C12:0, periplasm), encoded by WP_029685006.1 or WP_029685918.1.
- ATP [cytosol] + H2O [cytosol] + 1,2-ditetradecanoyl-sn-glycerol 3-phosphate [cytosol] → ADP [cytosol] + H+ [cytosol] + Phosphate [cytosol] + 1,2-ditetradecanoyl-sn-glycerol 3-phosphate [periplasm]. Phosphatidate transport via ABC system (n-C14:0, periplasm), encoded by WP_029685006.1 or WP_029685918.1.
- ATP [cytosol] + H2O [cytosol] + 1,2-ditetradec-7-enoyl-sn-glycerol 3-phosphate [cytosol] → ADP [cytosol] + H+ [cytosol] + Phosphate [cytosol] + 1,2-ditetradec-7-enoyl-sn-glycerol 3-phosphate [periplasm]. Phosphatidate transport via ABC system (n-C14:1, periplasm), encoded by WP_029685006.1 or WP_029685918.1.
- ATP [cytosol] + H2O [cytosol] + 1,2-dihexadecanoyl-sn-glycerol 3-phosphate [cytosol] → ADP [cytosol] + H+ [cytosol] + Phosphate [cytosol] + 1,2-dihexadecanoyl-sn-glycerol 3-phosphate [periplasm]. Phosphatidate transport via ABC system (n-C16:0, periplasm), encoded by WP_029685006.1 or WP_029685918.1.
- ATP [cytosol] + H2O [cytosol] + 1,2-dihexadec-9-enoyl-sn-glycerol 3-phosphate [cytosol] → ADP [cytosol] + H+ [cytosol] + Phosphate [cytosol] + 1,2-dihexadec-9-enoyl-sn-glycerol 3-phosphate [periplasm]. Phosphatidate transport via ABC system (n-C16:1, periplasm), encoded by WP_029685006.1 or WP_029685918.1.
- ATP [cytosol] + H2O [cytosol] + 1,2-dioctadecanoyl-sn-glycerol 3-phosphate [cytosol] → ADP [cytosol] + H+ [cytosol] + Phosphate [cytosol] + 1,2-dioctadecanoyl-sn-glycerol 3-phosphate [periplasm]. Phosphatidate transport via ABC system (n-C18:0, periplasm), encoded by WP_029685006.1 or WP_029685918.1.
- ATP [cytosol] + H2O [cytosol] + 1,2-dioctadec-11-enoyl-sn-glycerol 3-phosphate [cytosol] → ADP [cytosol] + H+ [cytosol] + Phosphate [cytosol] + 1,2-dioctadec-11-enoyl-sn-glycerol 3-phosphate [periplasm]. Phosphatidate transport via ABC system (n-C18:1, periplasm), encoded by WP_029685006.1 or WP_029685918.1.
- Sodium [periplasm] + Phenylacetic acid [periplasm] ⇌ Sodium [cytosol] + Phenylacetic acid [cytosol]. Phenylacetic acid transport via sodium symport MSF, no gene assigned.
- ATP [cytosol] + H2O [cytosol] + Phosphatidylethanolamine (didodecanoyl, n-C12:0) [cytosol] → ADP [cytosol] + H+ [cytosol] + Phosphate [cytosol] + Phosphatidylethanolamine (didodecanoyl, n-C12:0) [periplasm]. Phosphatidylethanolamine transport via ABC system (n-C12:0, periplasm), encoded by WP_029685006.1 or WP_029685725.1 or WP_029685918.1.
- ATP [cytosol] + H2O [cytosol] + Phosphatidylethanolamine (ditetradecanoyl, n-C14:0) [cytosol] → ADP [cytosol] + H+ [cytosol] + Phosphate [cytosol] + Phosphatidylethanolamine (ditetradecanoyl, n-C14:0) [periplasm]. Phosphatidylethanolamine transport via ABC system (n-C14:0, periplasm), encoded by WP_029685006.1 or WP_029685918.1.
- ATP [cytosol] + H2O [cytosol] + Phosphatidylethanolamine (ditetradec-7-enoyl, n-C14:1) [cytosol] → ADP [cytosol] + H+ [cytosol] + Phosphate [cytosol] + Phosphatidylethanolamine (ditetradec-7-enoyl, n-C14:1) [periplasm]. Phosphatidylethanolamine transport via ABC system (n-C14:1, periplasm), encoded by WP_029685006.1 or WP_029685918.1.
- ATP [cytosol] + H2O [cytosol] + Phosphatidylethanolamine (dihexadecanoyl, n-C16:0) [cytosol] → ADP [cytosol] + H+ [cytosol] + Phosphate [cytosol] + Phosphatidylethanolamine (dihexadecanoyl, n-C16:0) [periplasm]. Phosphatidylethanolamine transport via ABC system (n-C16:0, periplasm), encoded by WP_029685006.1 or WP_029685725.1 or WP_029685918.1.
- ATP [cytosol] + H2O [cytosol] + Phosphatidylethanolamine (dihexadec-9enoyl, n-C16:1) [cytosol] → ADP [cytosol] + H+ [cytosol] + Phosphate [cytosol] + Phosphatidylethanolamine (dihexadec-9enoyl, n-C16:1) [periplasm]. Phosphatidylethanolamine transport via ABC system (n-C16:1, periplasm), encoded by WP_029685006.1 or WP_029685725.1 or WP_029685918.1.
- ATP [cytosol] + H2O [cytosol] + Phosphatidylethanolamine (dioctadecanoyl, n-C18:0) [cytosol] → ADP [cytosol] + H+ [cytosol] + Phosphate [cytosol] + Phosphatidylethanolamine (dioctadecanoyl, n-C18:0) [periplasm]. Phosphatidylethanolamine transport via ABC system (n-C18:0, periplasm), encoded by WP_029685006.1 or WP_029685725.1 or WP_029685918.1.
- ATP [cytosol] + H2O [cytosol] + Phosphatidylethanolamine (dioctadec-11-enoyl, n-C18:1) [cytosol] → ADP [cytosol] + H+ [cytosol] + Phosphate [cytosol] + Phosphatidylethanolamine (dioctadec-11-enoyl, n-C18:1) [periplasm]. Phosphatidylethanolamine transport via ABC system (n-C18:1, periplasm), encoded by WP_029685006.1 or WP_029685725.1 or WP_029685918.1.
- ATP [cytosol] + H2O [cytosol] + Phosphatidylglycerol (didodecanoyl, n-C12:0) [cytosol] → ADP [cytosol] + H+ [cytosol] + Phosphate [cytosol] + Phosphatidylglycerol (didodecanoyl, n-C12:0) [periplasm]. Phosphatidylglycerol transport via ABC system (n-C12:0, periplasm), encoded by WP_029685006.1 or WP_029685918.1.
- ATP [cytosol] + H2O [cytosol] + Phosphatidylglycerol (ditetradecanoyl, n-C14:0) [cytosol] → ADP [cytosol] + H+ [cytosol] + Phosphate [cytosol] + Phosphatidylglycerol (ditetradecanoyl, n-C14:0) [periplasm]. Phosphatidylglycerol transport via ABC system (n-C14:0, periplasm), encoded by WP_029685006.1 or WP_029685918.1.
- ATP [cytosol] + H2O [cytosol] + Phosphatidylglycerol (ditetradec-7-enoyl, n-C14:1) [cytosol] → ADP [cytosol] + H+ [cytosol] + Phosphate [cytosol] + Phosphatidylglycerol (ditetradec-7-enoyl, n-C14:1) [periplasm]. Phosphatidylglycerol transport via ABC system (n-C14:1, periplasm), encoded by WP_029685006.1 or WP_029685918.1.
- ATP [cytosol] + H2O [cytosol] + Phosphatidylglycerol (dihexadecanoyl, n-C16:0) [cytosol] → ADP [cytosol] + H+ [cytosol] + Phosphate [cytosol] + Phosphatidylglycerol (dihexadecanoyl, n-C16:0) [periplasm]. Phosphatidylglycerol transport via ABC system (n-C16:0, periplasm), encoded by WP_029685006.1 or WP_029685918.1.
- ATP [cytosol] + H2O [cytosol] + Phosphatidylglycerol (dihexadec-9-enoyl, n-C16:1) [cytosol] → ADP [cytosol] + H+ [cytosol] + Phosphate [cytosol] + Phosphatidylglycerol (dihexadec-9-enoyl, n-C16:1) [periplasm]. Phosphatidylglycerol transport via ABC system (n-C16:1, periplasm), encoded by WP_029685006.1 or WP_029685918.1.
- ATP [cytosol] + H2O [cytosol] + Phosphatidylglycerol (dioctadecanoyl, n-C18:0) [cytosol] → ADP [cytosol] + H+ [cytosol] + Phosphate [cytosol] + Phosphatidylglycerol (dioctadecanoyl, n-C18:0) [periplasm]. Phosphatidylglycerol transport via ABC system (n-C18:0, periplasm), encoded by WP_029685006.1 or WP_029685918.1.
- ATP [cytosol] + H2O [cytosol] + Phosphatidylglycerol (dioctadec-11-enoyl, n-C18:1) [cytosol] → ADP [cytosol] + H+ [cytosol] + Phosphate [cytosol] + Phosphatidylglycerol (dioctadec-11-enoyl, n-C18:1) [periplasm]. Phosphatidylglycerol transport via ABC system (n-C18:1, periplasm), encoded by WP_029685006.1 or WP_029685918.1.
- ATP [cytosol] + H2O [cytosol] + Phosphatidylglycerophosphate (didodecanoyl, n-C12:0) [cytosol] → ADP [cytosol] + H+ [cytosol] + Phosphate [cytosol] + Phosphatidylglycerophosphate (didodecanoyl, n-C12:0) [periplasm]. Phosphatidylglycerophosphate transport via ABC system (n-C12:0, periplasm), encoded by WP_029685006.1 or WP_029685725.1 or WP_029685918.1.
- ATP [cytosol] + H2O [cytosol] + Phosphatidylglycerophosphate (ditetradecanoyl, n-C14:0) [cytosol] → ADP [cytosol] + H+ [cytosol] + Phosphate [cytosol] + Phosphatidylglycerophosphate (ditetradecanoyl, n-C14:0) [periplasm]. Phosphatidylglycerophosphate transport via ABC system (n-C14:0, periplasm), encoded by WP_029685006.1 or WP_029685918.1.
- ATP [cytosol] + H2O [cytosol] + Phosphatidylglycerophosphate (ditetradec-7-enoyl, n-C14:1) [cytosol] → ADP [cytosol] + H+ [cytosol] + Phosphate [cytosol] + Phosphatidylglycerophosphate (ditetradec-7-enoyl, n-C14:1) [periplasm]. Phosphatidylglycerophosphate transport via ABC system (n-C14:1, periplasm), encoded by WP_029685006.1 or WP_029685918.1.
- ATP [cytosol] + H2O [cytosol] + Phosphatidylglycerophosphate (dihexadecanoyl, n-C16:0) [cytosol] → ADP [cytosol] + H+ [cytosol] + Phosphate [cytosol] + Phosphatidylglycerophosphate (dihexadecanoyl, n-C16:0) [periplasm]. Phosphatidylglycerophosphate transport via ABC system (n-C16:0, periplasm), encoded by WP_029685006.1 or WP_029685725.1 or WP_029685918.1.
- ATP [cytosol] + H2O [cytosol] + Phosphatidylglycerophosphate (dihexadec-9-enoyl, n-C16:1) [cytosol] → ADP [cytosol] + H+ [cytosol] + Phosphate [cytosol] + Phosphatidylglycerophosphate (dihexadec-9-enoyl, n-C16:1) [periplasm]. Phosphatidylglycerophosphate transport via ABC system (n-C16:1, periplasm), encoded by WP_029685006.1 or WP_029685725.1 or WP_029685918.1.
- ATP [cytosol] + H2O [cytosol] + Phosphatidylglycerophosphate (dioctadecanoyl, n-C18:0) [cytosol] → ADP [cytosol] + H+ [cytosol] + Phosphate [cytosol] + Phosphatidylglycerophosphate (dioctadecanoyl, n-C18:0) [periplasm]. Phosphatidylglycerophosphate transport via ABC system (n-C18:0, periplasm), encoded by WP_029685006.1 or WP_029685725.1 or WP_029685918.1.
- ATP [cytosol] + H2O [cytosol] + Phosphatidylglycerophosphate (dioctadec-11-enoyl, n-C18:1) [cytosol] → ADP [cytosol] + H+ [cytosol] + Phosphate [cytosol] + Phosphatidylglycerophosphate (dioctadec-11-enoyl, n-C18:1) [periplasm]. Phosphatidylglycerophosphate transport via ABC system (n-C18:1, periplasm), encoded by WP_029685006.1 or WP_029685725.1 or WP_029685918.1.
- H+ [periplasm] + L-Phenylalanine [periplasm] ⇌ H+ [cytosol] + L-Phenylalanine [cytosol]. L-phenylalanine reversible transport via proton symport (periplasm), encoded by WP_029684641.1 or WP_029687241.1.
- Sodium [periplasm] + (R)-Pantothenate [periplasm] → Sodium [cytosol] + (R)-Pantothenate [cytosol]. Pantothenate sodium symporter (periplasm), encoded by WP_029686255.1.
- Propanal [cytosol] ⇌ Propanal [periplasm]. Propanal transport via channel (periplasm), no gene assigned.
- Sodium [periplasm] + Propionate (n-C3:0) [periplasm] → Sodium [cytosol] + Propionate (n-C3:0) [cytosol]. Na+/Propionate symporter (periplasm), encoded by WP_029686742.1.
- H+ [periplasm] + Phenylpropanoate [periplasm] ⇌ H+ [cytosol] + Phenylpropanoate [cytosol]. 3-phenylpropionate transport via proton symport, reversible (periplasm), no gene assigned.
- ATP [cytosol] + H2O [cytosol] + L-Proline [periplasm] → ADP [cytosol] + H+ [cytosol] + Phosphate [cytosol] + L-Proline [cytosol]. L-proline transport via ABC system (periplasm), encoded by WP_029687195.1 and WP_029687197.1 and WP_029687199.1.
- H+ [periplasm] + L-Proline [periplasm] ⇌ H+ [cytosol] + L-Proline [cytosol]. L-proline reversible transport via proton symport (periplasm), encoded by WP_029684575.1 or WP_029685334.1 or WP_029686387.1.
- ATP [cytosol] + H2O [cytosol] + L-Prolinylglycine [periplasm] → ADP [cytosol] + H+ [cytosol] + Phosphate [cytosol] + L-Prolinylglycine [cytosol]. L-Prolinylglycine (Pro-Gly) transport via ABC system (periplasm), encoded by WP_029684923.1 and WP_029684924.1 and WP_029685525.1 and WP_029685526.1 and WP_029685530.1.
- Sodium [periplasm] + L-Proline [periplasm] → Sodium [cytosol] + L-Proline [cytosol]. Na+/Proline-L symporter (periplasm), encoded by WP_029686742.1.
- ATP [cytosol] + H2O [cytosol] + Putrescine [periplasm] → ADP [cytosol] + H+ [cytosol] + Phosphate [cytosol] + Putrescine [cytosol]. Putrescine transport via ABC system (periplasm) (EC 3.6.3.31), encoded by WP_029686217.1 and WP_029686218.1 and WP_029686220.1 and WP_029686221.1.
- H+ [periplasm] + Putrescine [periplasm] → H+ [cytosol] + Putrescine [cytosol]. Putrescine transport in via proton symport, encoded by WP_029686665.1.
- Pyridoxamine [periplasm] → Pyridoxamine [cytosol]. Pyridoxamine import, no gene assigned.
- Pyridoxine [periplasm] → Pyridoxine [cytosol]. Pyridoxine import, no gene assigned.
- Pyridoxal [periplasm] → Pyridoxal [cytosol]. Pyridoxal import, no gene assigned.
- ATP [cytosol] + H2O [cytosol] + D-Ribose [periplasm] → ADP [cytosol] + H+ [cytosol] + Phosphate [cytosol] + D-Ribose [cytosol]. D-ribose transport via ABC system (periplasm) (EC 3.6.3.17), encoded by WP_029687165.1.
- ATP [cytosol] + H2O [cytosol] + Salmochelin-S4 [cytosol] → ADP [cytosol] + H+ [cytosol] + Phosphate [cytosol] + Salmochelin-S4 [periplasm]. Salmochelin S4 transport via ABC system periplasm, encoded by WP_051150855.1.
- Phosphoenolpyruvate [cytosol] + Salicin [periplasm] → Pyruvate [cytosol] + Salicin 6-phosphate [cytosol]. Salicin transport via PEPPyr  periplasm, no gene assigned.
- H+ [periplasm] + L-Serine [periplasm] ⇌ H+ [cytosol] + L-Serine [cytosol]. L-serine reversible transport via proton symport (periplasm), encoded by WP_029685951.1.
- Sodium [periplasm] + L-Serine [periplasm] → Sodium [cytosol] + L-Serine [cytosol]. L-serine via sodium symport (periplasm), encoded by WP_051150789.1.
- H+ [periplasm] + Shikimate [periplasm] → H+ [cytosol] + Shikimate [cytosol]. Shikimate transport in via proton symport (periplasm), encoded by WP_029684699.1 or WP_029686732.1.
- ATP [cytosol] + H2O [cytosol] + Sulfoacetate [periplasm] → ADP [cytosol] + H+ [cytosol] + Phosphate [cytosol] + Sulfoacetate [cytosol]. Sulfoacetate transport via ABC system (periplasm), encoded by (WP_029686722.1 and WP_051150920.1 and WP_051150942.1) or (WP_029686722.1 and WP_051150941.1 and WP_051150942.1).
- D-tartrate [periplasm] ⇌ D-tartrate [cytosol]. D Tartrate facilitated transport periplasm, no gene assigned.
- ATP [cytosol] + H2O [cytosol] + Taurine [periplasm] → ADP [cytosol] + H+ [cytosol] + Phosphate [cytosol] + Taurine [cytosol]. Taurine transport via ABC system (periplasm) (EC 3.6.3.36), encoded by (WP_029685964.1 and WP_029686722.1 and WP_051150942.1) or (WP_029686572.1 and WP_029686973.1 and WP_029686975.1) or (WP_029686973.1 and WP_029686975.1 and WP_051150971.1).
- ATP [cytosol] + H2O [cytosol] + Thiamin [periplasm] → ADP [cytosol] + H+ [cytosol] + Phosphate [cytosol] + Thiamin [cytosol]. Thiamine transport via ABC system (periplasm), encoded by WP_029684600.1 and WP_029684601.1 and WP_029684602.1.
- H+ [periplasm] + Thymidine [periplasm] ⇌ H+ [cytosol] + Thymidine [cytosol]. Thymidine transport in via proton symport (periplasm), encoded by WP_029684776.1.
- Thymine [cytosol] + H+ [periplasm] → H+ [cytosol] + Thymine [periplasm]. Thymine transport out via proton antiport (periplasm), no gene assigned.
- H+ [periplasm] + L-Tryptophan [periplasm] ⇌ H+ [cytosol] + L-Tryptophan [cytosol]. L-tryptophan reversible transport via proton symport (periplasm), encoded by WP_029684641.1.
- H+ [periplasm] + L-Tyrosine [periplasm] ⇌ H+ [cytosol] + L-Tyrosine [cytosol]. L-tyrosine reversible transport via proton symport (periplasm), encoded by WP_029684641.1 or WP_029687241.1.
- H+ [periplasm] + 4-Hydroxybenzoate [periplasm] ⇌ 4-Hydroxybenzoate [cytosol] + H+ [cytosol]. UHBZ1t LPAREN pp RPAREN, encoded by WP_029685493.1.
- H+ [periplasm] + Uracil [periplasm] → H+ [cytosol] + Uracil [cytosol]. Uracil transport in via proton symport (periplasm), encoded by WP_029684715.1 or WP_051150837.1.
- Urea [periplasm] ⇌ Urea [cytosol]. Urea transport via facilitate diffusion (periplasm), encoded by WP_029685081.1.
- H+ [periplasm] + Uridine [periplasm] ⇌ H+ [cytosol] + Uridine [cytosol]. Uridine transport in via proton symport (periplasm), encoded by WP_029684776.1.
- H+ [periplasm] + L-Valine [periplasm] ⇌ H+ [cytosol] + L-Valine [cytosol]. L-valine reversible transport via proton symport (periplasm), encoded by WP_029686388.1.
- H+ [periplasm] + Xanthine [periplasm] → H+ [cytosol] + Xanthine [cytosol]. Xanthine transport in via proton symport (periplasm), encoded by WP_029685249.1.
- ATP [cytosol] + H2O [cytosol] + L-Arginine [periplasm] → ADP [cytosol] + L-Arginine [cytosol] + H+ [cytosol] + Phosphate [cytosol]. L-arginine transport via ABC system (periplasm) (EC 3.6.3.21), encoded by (WP_029687182.1 and WP_051150961.1) or (WP_029687437.1 and WP_029687439.1 and WP_029687440.1) or (WP_029685783.1 and WP_029685784.1 and WP_029685785.1 and WP_071846624.1) or (WP_029686031.1 and WP_029687437.1 and WP_029687439.1 and WP_029687440.1) or (WP_029687436.1 and WP_029687437.1 and WP_029687439.1 and WP_029687440.1) or (WP_029685783.1 and WP_029685784.1 and WP_029685785.1 and WP_038027266.1 and WP_071846624.1).
- Ornithine [cytosol] + L-Arginine [periplasm] ⇌ L-Arginine [cytosol] + Ornithine [periplasm]. Arginine/ornithine antiporter (periplasm), encoded by WP_029685500.1.
- L-Arginine [cytosol] + H+ [periplasm] → H+ [cytosol] + L-Arginine [periplasm]. L-arginine transport out via proton antiport (cytoplasm to periplasm), encoded by WP_029684351.1.
- ATP [cytosol] + H2O [cytosol] + Ornithine [periplasm] → ADP [cytosol] + H+ [cytosol] + Ornithine [cytosol] + Phosphate [cytosol]. Ornithine transport via ABC system (periplasm) (EC 3.6.3.21), encoded by (WP_029687437.1 and WP_029687439.1 and WP_029687440.1) or (WP_029686031.1 and WP_029687437.1 and WP_029687439.1 and WP_029687440.1) or (WP_029687436.1 and WP_029687437.1 and WP_029687439.1 and WP_029687440.1).
- ATP [cytosol] + L-Cysteine [cytosol] + H2O [cytosol] → ADP [cytosol] + H+ [cytosol] + Phosphate [cytosol] + L-Cysteine [periplasm]. L-cysteine export via ABC system (cytoplasm to periplasm) (EC 3.6.3.21), encoded by WP_029685797.1 and WP_051150867.1.
- ATP [cytosol] + H2O [cytosol] + L-Cysteine [periplasm] → ADP [cytosol] + L-Cysteine [cytosol] + H+ [cytosol] + Phosphate [cytosol]. L-cysteine uptake via ABC system (periplasm) (EC 3.6.3.21), encoded by WP_029684535.1 and WP_029686868.1 and WP_051150961.1.
- L-Cysteine [cytosol] → L-Cysteine [periplasm]. L-cysteine export via facilitated transport, encoded by WP_029685322.1 or WP_029685401.1.
- H+ [periplasm] + D Arabinose [periplasm] → H+ [cytosol] + D Arabinose [cytosol]. D-arabinose transport via proton symport (periplasm), encoded by WP_029686364.1.
- H+ [periplasm] + D Arabinose [cytosol] → H+ [cytosol] + D Arabinose [periplasm]. D-arabinose transport via proton antiport (periplasm), encoded by WP_029684610.1 or WP_029685494.1 or WP_051150882.1.
- Formate [periplasm] + H+ [periplasm] → Formate [cytosol] + H+ [cytosol]. Formate transport via proton symport (uptake only, periplasm), encoded by WP_029685014.1.
- Formate [cytosol] → Formate [periplasm]. Formate transport via diffusion (cytoplasm to periplasm), encoded by WP_029685014.1.
- Formate [cytosol] + Oxalate [periplasm] ⇌ Oxalate [cytosol] + Formate [periplasm]. Oxalate:Formate antiporter (periplasm), encoded by WP_029684785.1.
- ATP [cytosol] + Reduced glutathione [cytosol] + H2O [cytosol] → ADP [cytosol] + H+ [cytosol] + Phosphate [cytosol] + Reduced glutathione [periplasm]. Glutathione export via ABC system (cytoplasm to periplasm), encoded by WP_029685724.1 or (WP_029685797.1 and WP_051150867.1).
- ATP [cytosol] + H2O [cytosol] + Reduced glutathione [periplasm] → ADP [cytosol] + Reduced glutathione [cytosol] + H+ [cytosol] + Phosphate [cytosol]. Reduced glutathione via ABC system (periplasm), encoded by WP_029685642.1 and WP_029685643.1 and WP_029685644.1 and WP_029685646.1.
- Lactose [cytosol] + H+ [periplasm] → H+ [cytosol] + Lactose [periplasm]. Lactose transport via proton aniport (periplasm), encoded by WP_029684603.1 or WP_029685494.1 or WP_051150882.1.
- H+ [periplasm] + Lactose [periplasm] ⇌ H+ [cytosol] + Lactose [cytosol]. Lactose transport via proton symport (periplasm), encoded by WP_029685603.1.
- ATP [cytosol] + H2O [cytosol] + L-Lysine [periplasm] → ADP [cytosol] + H+ [cytosol] + L-Lysine [cytosol] + Phosphate [cytosol]. L-lysine transport via ABC system (periplasm) (EC 3.6.3.21), encoded by (WP_029687182.1 and WP_051150961.1) or (WP_029687437.1 and WP_029687439.1 and WP_029687440.1) or (WP_029686031.1 and WP_029687437.1 and WP_029687439.1 and WP_029687440.1) or (WP_029687436.1 and WP_029687437.1 and WP_029687439.1 and WP_029687440.1).
- L-Lysine [cytosol] + H+ [periplasm] → H+ [cytosol] + L-Lysine [periplasm]. L-lysine transport out via proton antiport (cytoplasm to periplasm), encoded by WP_029684351.1 or WP_029685437.1.
- H+ [periplasm] + L-Lysine [periplasm] → H+ [cytosol] + L-Lysine [cytosol]. L-lysine transport in via proton symport (periplasm), encoded by WP_029686612.1.
- ATP [cytosol] + H2O [cytosol] + Spermidine [periplasm] → ADP [cytosol] + H+ [cytosol] + Phosphate [cytosol] + Spermidine [cytosol]. Spermidine transport via ABC system (periplasm) (EC 3.6.3.31), encoded by WP_029686217.1 and WP_029686218.1 and WP_029686220.1 and WP_029686221.1.
- Spermidine [cytosol] + H+ [periplasm] → H+ [cytosol] + Spermidine [periplasm]. Spermidine transport out via proton antiport (periplasm), encoded by WP_029684952.1.
- 2 H+ [periplasm] + Succinate [periplasm] → 2 H+ [cytosol] + Succinate [cytosol]. Succinate transport via proton symport (2 H) (periplasm), encoded by WP_029685159.1.
- Succinate [cytosol] + L-tartrate [periplasm] ⇌ L-tartrate [cytosol] + Succinate [periplasm]. Tartrate/succinate antiporter (periplasm), encoded by WP_029685617.1.
- L-Threonine [cytosol] + H+ [periplasm] → H+ [cytosol] + L-Threonine [periplasm]. L-threonine efflux transport via proton antiport (periplasm), encoded by WP_029684833.1 or WP_029687227.1.
- Sodium [periplasm] + L-Threonine [periplasm] → Sodium [cytosol] + L-Threonine [cytosol]. L-threonine  via sodium symport (periplasm), encoded by WP_051150789.1.